# Protein homeostasis > ubiquitin-proteasome system > 26S proteasome > 19S regulatory particle > non-ATPase components > regulatory component RPN13

Organism: Punica granatum
Source: MapMan bin assignment (PLAZA 5.0)

Genes assigned to this bin (1):
- PGR142G0598

Identifier: 19.2.5.2.2.12
Parent bin: Protein homeostasis > ubiquitin-proteasome system > 26S proteasome > 19S regulatory particle > non-ATPase components
